L-histidine biosynthesis in Rhodanobacter thiooxydans

Class: Amino-acid biosynthesis. Proteins placed by automatic annotation (unreviewed entries).

Sub-pathway: L-histidine from 5-phospho-alpha-D-ribose 1-diphosphate
Step 1 of 9: ATP phosphoribosyltransferase (EC 2.4.2.17). Genes: hisG (RHOFW104T7_14995, A0A154QGS6)
  1-(5-phospho-beta-D-ribosyl)-ATP + diphosphate = 5-phospho-alpha-D-ribose 1-diphosphate + ATP [RHEA:18473]
Step 3 of 9: phosphoribosyl-AMP cyclohydrolase (EC 3.5.4.19); phosphoribosyl-ATP diphosphatase (EC 3.6.1.31). Genes: hisI (RHOFW104T7_14960, A0A154QFY8)
  1-(5-phospho-beta-D-ribosyl)-5'-AMP + H2O = 1-(5-phospho-beta-D-ribosyl)-5-[(5-phospho-beta-D-ribosylamino)methylideneamino]imidazole-4-carboxamide [RHEA:20049]
  1-(5-phospho-beta-D-ribosyl)-ATP + H2O = 1-(5-phospho-beta-D-ribosyl)-5'-AMP + diphosphate + H(+) [RHEA:22828]
Step 4 of 9: 1-(5-phosphoribosyl)-5-[(5-phosphoribosylamino)methylideneamino]imidazole-4-carboxamide isomerase (EC 5.3.1.16). Genes: hisA (RHOFW104T7_14970, A0A154QFX4)
  1-(5-phospho-beta-D-ribosyl)-5-[(5-phospho-beta-D-ribosylamino)methylideneamino]imidazole-4-carboxamide = 5-[(5-phospho-1-deoxy-D-ribulos-1-ylimino)methylamino]-1-(5-phospho-beta-D-ribosyl)imidazole-4-carboxamide [RHEA:15469]
Step 5 of 9: imidazole glycerol-phosphate synthase (EC 4.3.2.10). Genes: hisF (RHOFW104T7_14965, A0A154QH50)
  5-[(5-phospho-1-deoxy-D-ribulos-1-ylimino)methylamino]-1-(5-phospho-beta-D-ribosyl)imidazole-4-carboxamide + L-glutamine = D-erythro-1-(imidazol-4-yl)glycerol 3-phosphate + 5-amino-1-(5-phospho-beta-D-ribosyl)imidazole-4-carboxamide + L-glutamate + H(+) [RHEA:24793]
Step 5 of 9: imidazole glycerol-phosphate synthase (EC 4.3.2.10); glutaminase (EC 3.5.1.2). Genes: hisH (RHOFW104T7_14975, A0A154QHL8)
  5-[(5-phospho-1-deoxy-D-ribulos-1-ylimino)methylamino]-1-(5-phospho-beta-D-ribosyl)imidazole-4-carboxamide + L-glutamine = D-erythro-1-(imidazol-4-yl)glycerol 3-phosphate + 5-amino-1-(5-phospho-beta-D-ribosyl)imidazole-4-carboxamide + L-glutamate + H(+) [RHEA:24793]
  L-glutamine + H2O = L-glutamate + NH4(+) [RHEA:15889]
Step 6 of 9: imidazoleglycerol-phosphate dehydratase (EC 4.2.1.19); histidinol-phosphatase (EC 3.1.3.15). Genes: hisB (RHOFW104T7_14980, A0A154QG30)
  D-erythro-1-(imidazol-4-yl)glycerol 3-phosphate = 3-(imidazol-4-yl)-2-oxopropyl phosphate + H2O [RHEA:11040]
  L-histidinol phosphate + H2O = L-histidinol + phosphate [RHEA:14465]
Step 7 of 9: histidinol-phosphate transaminase (EC 2.6.1.9). Genes: hisC (RHOFW104T7_14985, A0A154QG96)
  L-histidinol phosphate + 2-oxoglutarate = 3-(imidazol-4-yl)-2-oxopropyl phosphate + L-glutamate [RHEA:23744]
Step 9 of 9: histidinol dehydrogenase (EC 1.1.1.23). Genes: hisD (RHOFW104T7_14990, A0A154QG71)
  L-histidinol + 2 NAD(+) + H2O = L-histidine + 2 NADH + 3 H(+) [RHEA:20641]
